Tetrahydrofolate interconversion in Jeotgalibaca dankookensis

Class: One-carbon metabolism. Proteins placed by automatic annotation (unreviewed entries).

Member: glycine hydroxymethyltransferase (EC 2.1.2.1). Genes: glyA (BW727_101104, A0A1S6IPI6)
  (6R)-5,10-methylene-5,6,7,8-tetrahydrofolate + glycine + H2O = (6S)-5,6,7,8-tetrahydrofolate + L-serine [RHEA:15481]
Member: formate--tetrahydrofolate ligase (EC 6.3.4.3). Genes: fhs1 (BW727_100692, A0A1S6INF7)
  (6S)-5,6,7,8-tetrahydrofolate + formate + ATP = (6R)-10-formyltetrahydrofolate + ADP + phosphate [RHEA:20221]
Member: methylenetetrahydrofolate dehydrogenase (NADP(+)) (EC 1.5.1.5); methenyltetrahydrofolate cyclohydrolase (EC 3.5.4.9). Genes: folD (BW727_100909, A0A1S6IP26)
  (6R)-5,10-methylene-5,6,7,8-tetrahydrofolate + NADP(+) = (6R)-5,10-methenyltetrahydrofolate + NADPH [RHEA:22812]
  (6R)-5,10-methenyltetrahydrofolate + H2O = (6R)-10-formyltetrahydrofolate + H(+) [RHEA:23700]
